UDP-alpha-D-glucuronate biosynthesis in Halanaerobium praevalens DSM 2228

Class: Nucleotide-sugar biosynthesis. Proteins placed by automatic annotation (unreviewed entries).

Sub-pathway: UDP-alpha-D-glucuronate from UDP-alpha-D-glucose
Step 1 of 1: UDP-glucose 6-dehydrogenase (EC 1.1.1.22). Genes: Hprae_2076 (E3DS47)
  UDP-alpha-D-glucose + 2 NAD(+) + H2O = UDP-alpha-D-glucuronate + 2 NADH + 3 H(+) [RHEA:23596]
